Organism: Desulfococcus multivorans DSM 2059, genome GCF_002009335.2 (Thermodesulfobacteriota); 2 of 2 orthologous groups of one pathway present.

- AceA, Isocitrate lyase (COG2224; EC 4.1.3.1): B2D07_RS18100 (WP_020876351.1, 445 aa)
  D-threo-isocitrate = glyoxylate + succinate
- AceB, Malate synthase (COG2225; EC 2.3.3.9): B2D07_RS18105 (WP_020876350.1, 532 aa)
  glyoxylate + acetyl-CoA + H2O = (S)-malate + CoA + H(+)

Pathway or system: TCA cycle, glyoxylate bypass.
